One subsystem of EMBL GEMs Blochmannia endosymbiont of Camponotus Colobopsis obliquus 757, a genome-scale metabolic model of Blochmannia endosymbiont of Camponotus Colobopsis obliquus 757: 4 reactions.
The model file names no subsystems; reactions are grouped by the subsystem or pathway that their identifiers have in BiGG, VMH, KEGG or MetaCyc, so a group may be only a fragment of its pathway.

reaction | equation | compartment | EC | gene rule | PMID
FAO10 | ATP + 9 Coenzyme A + 7 Flavin adenine dinucleotide oxidized + 8 H2O + 8 Nicotinamide adenine dinucleotide + Octadecenoate (n-C18:1) => 9 Acetyl-CoA + AMP + 7 Flavin adenine dinucleotide reduced + 8 H+ + 8 Nicotinamide adenine dinucleotide - reduced + Diphosphate | cytosol | - | - | -
FAO11 | ATP + 8 Coenzyme A + 6 Flavin adenine dinucleotide oxidized + 7 H2O + Hexadecenoate (n-C16:1) + 7 Nicotinamide adenine dinucleotide => 8 Acetyl-CoA + AMP + 6 Flavin adenine dinucleotide reduced + 7 H+ + 7 Nicotinamide adenine dinucleotide - reduced + Diphosphate | cytosol | - | - | -
Fatty acid oxidation (n-C16:0) | ATP + 8 Coenzyme A + 7 Flavin adenine dinucleotide oxidized + 7 H2O + Hexadecanoate (n-C16:0) + 7 Nicotinamide adenine dinucleotide => 8 Acetyl-CoA + AMP + 7 Flavin adenine dinucleotide reduced + 7 H+ + 7 Nicotinamide adenine dinucleotide - reduced + Diphosphate | cytosol | - | - | -
Fatty acid oxidation (octadecanoate) | ATP + 9 Coenzyme A + 8 Flavin adenine dinucleotide oxidized + 8 H2O + 8 Nicotinamide adenine dinucleotide + Octadecanoate (n-C18:0) => 9 Acetyl-CoA + AMP + 8 Flavin adenine dinucleotide reduced + 8 H+ + 8 Nicotinamide adenine dinucleotide - reduced + Diphosphate | cytosol | - | - | -

Subsystem: Fatty Acid Metabolism